Organism: Carex littledalei. Proteins placed by automatic annotation (unreviewed entries).

Member: glucose-1-phosphate adenylyltransferase (EC 2.7.7.27). Genes: FCM35_KLT15064 (A0A833QAX2), FCM35_KLT05231 (A0A833QMQ6), FCM35_KLT04349 (A0A833QPJ3), FCM35_KLT09034 (A0A833QVL6), FCM35_KLT16807 (A0A833RP62), FCM35_KLT04176 (A0A833VAE3), FCM35_KLT15746 (A0A833VSB6)
  alpha-D-glucose 1-phosphate + ATP + H(+) = ADP-alpha-D-glucose + diphosphate [RHEA:12120]
Member: NDP-glucose--starch glucosyltransferase (EC 2.4.1.242). Genes: FCM35_KLT01932 (A0A833VM72)
  an NDP-alpha-D-glucose + [(1->4)-alpha-D-glucosyl](n) = [(1->4)-alpha-D-glucosyl](n+1) + a ribonucleoside 5'-diphosphate + H(+) [RHEA:15873]
Member: starch synthase (EC 2.4.1.21). Genes: FCM35_KLT08755 (A0A833QFG8), FCM35_KLT08319 (A0A833QXN8), FCM35_KLT18178 (A0A833REA6), FCM35_KLT10026 (A0A833RKI3), FCM35_KLT18616 (A0A833RPS3), FCM35_KLT07028 (A0A833V885), FCM35_KLT06264 (A0A833V909)
  [(1->4)-alpha-D-glucosyl](n) + ADP-alpha-D-glucose = [(1->4)-alpha-D-glucosyl](n+1) + ADP + H(+) [RHEA:18189]
Other members. Genes: FCM35_KLT14899 (A0A833QAL1), FCM35_KLT16809 (A0A833RQH6), FCM35_KLT18008 (A0A833VG51), FCM35_KLT01766 (A0A833VRT4), FCM35_KLT02215 (A0A833VRV6), FCM35_KLT00382 (A0A833W385)

Pathway: starch biosynthesis (glycan biosynthesis) in Carex littledalei.
